Protein lipoylation via endogenous pathway in Pontibacter virosus

Class: Protein modification. Proteins placed by automatic annotation (unreviewed entries).

Sub-pathway: protein N(6)-(lipoyl)lysine from octanoyl-[acyl-carrier-protein]
Step 1 of 2: lipoyl(octanoyl) transferase (EC 2.3.1.181). Genes: lipB (C8E01_10969, A0A2U1AU28)
  octanoyl-[ACP] + L-lysyl-[protein] = N(6)-octanoyl-L-lysyl-[protein] + holo-[ACP] + H(+) [RHEA:17665]
Step 2 of 2: lipoyl synthase (EC 2.8.1.8). Genes: lipA (C8E01_1099, A0A2U1ATX2)
  [[Fe-S] cluster scaffold protein carrying a second [4Fe-4S](2+) cluster] + N(6)-octanoyl-L-lysyl-[protein] + 2 oxidized [2Fe-2S]-[ferredoxin] + 2 S-adenosyl-L-methionine + 4 H(+) = [[Fe-S] cluster scaffold protein] + N(6)-[(R)-dihydrolipoyl]-L-lysyl-[protein] + 4 Fe(3+) + 2 hydrogen sulfide + 2 5'-deoxyadenosine + 2 L-methionine + 2 reduced [2Fe-2S]-[ferredoxin] [RHEA:16585]
